MapMan bin: Lipid metabolism > lipid degradation > phospholipase activities > phospholipase D activities > phospholipase D (PLD-delta)
Species: Oryza sativa ssp. indica
Database: MapMan bin assignment (PLAZA 5.0)
Identifier: 5.7.2.4.3
Parent bin: Lipid metabolism > lipid degradation > phospholipase activities > phospholipase D activities

Genes assigned to this bin (2):
- OsR498G0917891100.01
- OsR498G0713933600.01
